# Monobactam biosynthesis - Streptomyces griseochromogenes
KEGG pathway sgs00261
Organism: Streptomyces griseochromogenes (Prokaryotes > Bacteria > Actinomycetota > Streptomyces)
The steps and any description are KEGG's general ones. This genome's genes are matched to them by orthology.
Class: Metabolism > Biosynthesis of other secondary metabolites

Monobactams are beta-lactam antibiotics containing a monocyclic beta-lactam nucleus, which is structurally different from penicillin and cephalosporin core structures with another fused ring. This diagram shows biosynthesis of nocardicin A, a naturally occurring monobactam, via the pentapeptide formed by condensation of L-4-hydroxyphenylglycine (L-pHPG), L-arginine and L-serine. Other naturally occurring monobactams are also shown but the biosynthetic pathway is not yet fully characterized. Sulfazecin and other 3-aminomonobactamic acid derivatives are derived from serine or threonine, and tabtoxinine-beta-lactam is a phytotoxin. Aztreonam, a synthetic monobactam originally isolated as SQ 26,180 from Chromobacterium violaceum, is the first clinically used monobactam.

Reactions:
* L-4-Hydroxyphenylglycine + L-Arginine + L-Serine => Nocardicin G. 5 ATP + 3 L-4-Hydroxyphenylglycine + L-Arginine + L-Serine + H2O <=> 5 AMP + 5 Diphosphate + Nocardicin G + L-4-Hydroxyphenylglycyl-L-arginine (R10880). Catalysed by MbtH protein: AVL59_10800, AVL59_16460, AVL59_22965.
* L-Aspartate => 4-Phospho-L-aspartate. ATP + L-Aspartate <=> ADP + 4-Phospho-L-aspartate (R00480, EC 2.7.2.4). Catalysed by aspartate kinase: AVL59_02080.
* Sulfate => Adenylyl sulfate. ATP + Sulfate <=> Diphosphate + Adenylyl sulfate (R00529, EC 2.7.7.4). Catalysed by sulfate adenylyltransferase subunit 1: AVL59_12180; sulfate adenylyltransferase subunit 2: AVL59_12185.
* Pyruvate + L-Aspartate 4-semialdehyde => (2S,4S)-4-Hydroxy-2,3,4,5-tetrahydrodipicolinate. L-Aspartate 4-semialdehyde + Pyruvate <=> (2S,4S)-4-Hydroxy-2,3,4,5-tetrahydrodipicolinate + H2O (R10147, EC 4.3.3.7). Catalysed by 4-hydroxy-tetrahydrodipicolinate synthase: AVL59_36245, AVL59_36375, AVL59_09760, AVL59_39770.
* (2S,4S)-4-Hydroxy-2,3,4,5-tetrahydrodipicolinate => 2,3,4,5-Tetrahydrodipicolinate. 2,3,4,5-Tetrahydrodipicolinate + NAD+ + H2O <=> (2S,4S)-4-Hydroxy-2,3,4,5-tetrahydrodipicolinate + NADH + H+ (R04198, EC 1.17.1.8). Catalysed by 4-hydroxy-tetrahydrodipicolinate reductase: AVL59_09735.
* (2S,4S)-4-Hydroxy-2,3,4,5-tetrahydrodipicolinate => 2,3,4,5-Tetrahydrodipicolinate. 2,3,4,5-Tetrahydrodipicolinate + NADP+ + H2O <=> (2S,4S)-4-Hydroxy-2,3,4,5-tetrahydrodipicolinate + NADPH + H+ (R04199, EC 1.17.1.8). Catalysed by 4-hydroxy-tetrahydrodipicolinate reductase: AVL59_09735.

Other genes on the map:
* AVL59_02085: aspartate-semialdehyde dehydrogenase [K00133; EC 1.2.1.11]
* AVL59_40790: aspartate-semialdehyde dehydrogenase [K00133; EC 1.2.1.11]
